Pathway: Novobiocin biosynthesis - Segatella hominis
KEGG pathway shoi00401
Organism: Segatella hominis (Prokaryotes > Bacteria > Bacteroidota > Segatella)
Projected from a reference pathway through KEGG orthologs, so not all of it need apply to this organism.
Only part of this genome's gene assignments is listed here.
Class: Metabolism > Biosynthesis of other secondary metabolites

[Reactions]
- L-Tyrosine <=> 3-(4-Hydroxyphenyl)pyruvate. L-Tyrosine + 2-Oxoglutarate <=> 3-(4-Hydroxyphenyl)pyruvate + L-Glutamate (R00734, EC 2.6.1.1, 2.6.1.9). Catalysed by aspartate aminotransferase: KUA50_006755, KUA50_014860; histidinol-phosphate aminotransferase: hisC (KUA50_004685).
